EMBL GEMs Halomonas desiderata SP1: Fatty acid activation
Organism: Halomonas desiderata SP1
5 reactions and 4 genes.
The model file names no subsystems; reactions are grouped by the subsystem or pathway that their identifiers have in BiGG, VMH, KEGG or MetaCyc, so a group may be only a fragment of its pathway.

1. Fatty acid  CoA ligase  hexadecanoate (FACOAL160), EC 6.2.1.3
   ATP + CoA + Hexadecanoate (n-C16:0) -> AMP + Palmitoyl-CoA (n-C16:0CoA) + Diphosphate  (cytosol)
   Genes: WP_086508290.1 or WP_086509555.1 or WP_086509632.1 or WP_086511122.1

2. Fatty acid  CoA ligase  hexadecenoate (FACOAL161)
   ATP + CoA + Hexadecenoate (n-C16:1) -> AMP + Hexadecenoyl-CoA (n-C16:1CoA) + Diphosphate  (cytosol)
   Genes: WP_086508290.1 or WP_086509555.1 or WP_086509632.1 or WP_086511122.1

3. Fatty acid  CoA ligase  octadecanoate (FACOAL180), EC 6.2.1.3
   ATP + CoA + Octadecanoate (n-C18:0) -> AMP + Diphosphate + Stearoyl-CoA (n-C18:0CoA)  (cytosol)
   Genes: WP_086511122.1

4. Fatty acid  CoA ligase  octadecenoate (FACOAL181)
   ATP + CoA + Octadecenoate (n-C18:1) -> AMP + Octadecenoyl-CoA (n-C18:1CoA) + Diphosphate  (cytosol)
   Genes: WP_086508290.1 or WP_086509555.1 or WP_086509632.1 or WP_086511122.1

5. Fatty-acid--CoA ligase (octanoate) (FACOAL80), EC 6.2.1.3
   ATP + CoA + Octanoate (n-C8:0) -> AMP + Octanoyl-CoA (n-C8:0CoA) + Diphosphate  (cytosol)
   Genes: WP_086511122.1